Adenosylcobalamin biosynthesis in Streptomyces monashensis

Class: Cofactor biosynthesis. Proteins placed by automatic annotation (unreviewed entries).

Sub-pathway: cob(II)yrinate a,c-diamide from precorrin-2 (aerobic route)
Step 9 of 10: hydrogenobyrinic acid a,c-diamide synthase (glutamine-hydrolyzing) (EC 6.3.5.9). Genes: cobB (BIV23_16575, A0A1S2QF55)
  hydrogenobyrinate + 2 L-glutamine + 2 ATP + 2 H2O = hydrogenobyrinate a,c-diamide + 2 L-glutamate + 2 ADP + 2 phosphate + 2 H(+) [RHEA:12544]

Sub-pathway: adenosylcobalamin from cob(II)yrinate a,c-diamide
Step 2 of 7: corrinoid adenosyltransferase (EC 2.5.1.17). Genes: BIV23_12510 (A0A1S2QJF8)
  2 cob(II)yrinate a,c diamide + reduced [electron-transfer flavoprotein] + 2 ATP = 2 adenosylcob(III)yrinate a,c-diamide + 2 triphosphate + oxidized [electron-transfer flavoprotein] + 3 H(+) [RHEA:11528]
  2 cob(II)alamin + reduced [electron-transfer flavoprotein] + 2 ATP = 2 adenosylcob(III)alamin + 2 triphosphate + oxidized [electron-transfer flavoprotein] + 3 H(+) [RHEA:28671]
Step 5 of 7: adenosylcobinamide-phosphate guanylyltransferase (EC 2.7.7.62); adenosylcobinamide kinase (EC 2.7.1.156). Genes: BIV23_23450 (A0A1S2QB52)
  adenosylcob(III)inamide phosphate + GTP + H(+) = adenosylcob(III)inamide-GDP + diphosphate [RHEA:22712]
  adenosylcob(III)inamide + GTP = adenosylcob(III)inamide phosphate + GDP + H(+) [RHEA:15765]
  adenosylcob(III)inamide + ATP = adenosylcob(III)inamide phosphate + ADP + H(+) [RHEA:15769]
Step 7 of 7: adenosylcobinamide-GDP ribazoletransferase (EC 2.7.8.26). Genes: cobS (BIV23_23480, A0A1S2QBE9)
  alpha-ribazole + adenosylcob(III)inamide-GDP = adenosylcob(III)alamin + GMP + H(+) [RHEA:16049]
  alpha-ribazole 5'-phosphate + adenosylcob(III)inamide-GDP = adenosylcob(III)alamin 5'-phosphate + GMP + H(+) [RHEA:23560]

Not placed at a step:
Other members. Genes: BIV23_23770 (A0A1S2QAG7), cobD (BIV23_16600, A0A1S2QF08), cobQ (BIV23_16595, A0A1S2QG49), BIV23_16555 (A0A1S2QG63), BIV23_16570 (A0A1S2QGA5), BIV23_16550 (A0A1S2QGQ2), BIV23_16545 (A0A1S2QH24), BIV23_00605 (A0A1S2QPC4)
